A KEGG organism pathway
Organism: Staphylococcus saccharolyticus (Prokaryotes > Bacteria > Bacilli > Staphylococcus)
Genes are placed on KEGG's reference pathway by orthology. The organism may not use every step.

Reaction sequence 1
(1) D-Fructose 6-phosphate => D-Glucosamine 6-phosphate. L-Glutamine + D-Fructose 6-phosphate <=> L-Glutamate + D-Glucosamine 6-phosphate (R00768, EC 2.6.1.16). Catalysed by glutamine---fructose-6-phosphate transaminase (isomerizing): glmS (I6I31_00790).
(2) D-Glucosamine 6-phosphate <=> alpha-D-Glucosamine 1-phosphate. alpha-D-Glucosamine 1-phosphate <=> D-Glucosamine 6-phosphate (R02060, EC 5.4.2.10). Catalysed by phosphoglucosamine mutase: I6I31_00795.
(3) alpha-D-Glucosamine 1-phosphate => N-Acetyl-alpha-D-glucosamine 1-phosphate. Acetyl-CoA + alpha-D-Glucosamine 1-phosphate <=> CoA + N-Acetyl-alpha-D-glucosamine 1-phosphate (R05332, EC 2.3.1.157). Catalysed by bifunctional UDP-N-acetylglucosamine pyrophosphorylase / glucosamine-1-phosphate N-acetyltransferase: glmU (I6I31_05175).
(4) N-Acetyl-alpha-D-glucosamine 1-phosphate => UDP-N-acetyl-alpha-D-glucosamine. UTP + N-Acetyl-alpha-D-glucosamine 1-phosphate <=> Diphosphate + UDP-N-acetyl-alpha-D-glucosamine (R00416, EC 2.7.7.23). Catalysed by bifunctional UDP-N-acetylglucosamine pyrophosphorylase / glucosamine-1-phosphate N-acetyltransferase: glmU.
(5) UDP-N-acetyl-alpha-D-glucosamine => UDP-N-acetyl-3-(1-carboxyvinyl)-D-glucosamine. Phosphoenolpyruvate + UDP-N-acetyl-alpha-D-glucosamine <=> UDP-N-acetyl-3-(1-carboxyvinyl)-D-glucosamine + Orthophosphate (R00660, EC 2.5.1.7). Catalysed by UDP-N-acetylglucosamine 1-carboxyvinyltransferase: murA (I6I31_00535), I6I31_00655.
(6) UDP-N-acetyl-3-(1-carboxyvinyl)-D-glucosamine => UDP-N-acetylmuramate. UDP-N-acetylmuramate + NAD+ <=> UDP-N-acetyl-3-(1-carboxyvinyl)-D-glucosamine + NADH + H+ (R03191, EC 1.3.1.98). Catalysed by UDP-N-acetylmuramate dehydrogenase: I6I31_06435. Alternatively: UDP-N-acetylmuramate + NADP+ <=> UDP-N-acetyl-3-(1-carboxyvinyl)-D-glucosamine + NADPH + H+ (R03192, EC 1.3.1.98). Catalysed by UDP-N-acetylmuramate dehydrogenase: I6I31_06435.

Reaction sequence 2
(1) alpha-D-Glucose => alpha-D-Glucose 6-phosphate. ATP + alpha-D-Glucose <=> ADP + alpha-D-Glucose 6-phosphate (R01786, EC 2.7.1.2). Catalysed by glucokinase: I6I31_09800.
(2) alpha-D-Glucose 6-phosphate <=> D-Glucose 1-phosphate. D-Glucose 1-phosphate <=> alpha-D-Glucose 6-phosphate (R00959, EC 5.4.2.2). Catalysed by phosphoglucomutase: I6I31_07490.
(3) D-Glucose 1-phosphate <=> UDP-glucose. UTP + D-Glucose 1-phosphate <=> Diphosphate + UDP-glucose (R00289, EC 2.7.7.9). Catalysed by UTP--glucose-1-phosphate uridylyltransferase: galU (I6I31_02235).

Further reactions
D-Fructose 6-phosphate <=> D-Mannose 6-phosphate. D-Mannose 6-phosphate <=> D-Fructose 6-phosphate (R00772, EC 5.3.1.8). Catalysed by mannose-6-phosphate isomerase: I6I31_00755, manA (I6I31_03230).
UDP-glucuronate <=> UDP-D-galacturonate (R01385, EC 5.1.3.6). Catalysed by UDP-glucuronate 4-epimerase: I6I31_03025.
D-Glucosamine 6-phosphate => D-Fructose 6-phosphate. D-Glucosamine 6-phosphate + H2O <=> D-Fructose 6-phosphate + Ammonia (R00765, EC 3.5.99.6). Catalysed by glucosamine-6-phosphate deaminase: nagB (I6I31_05630).
UDP-N-acetyl-alpha-D-glucosamine <=> UDP-N-acetyl-D-mannosamine (R00420, EC 5.1.3.14). Catalysed by UDP-N-acetylglucosamine 2-epimerase (non-hydrolysing): wecB (I6I31_00590).
N-Acetyl-D-glucosamine 6-phosphate => D-Glucosamine 6-phosphate. N-Acetyl-D-glucosamine 6-phosphate + H2O <=> D-Glucosamine 6-phosphate + Acetate (R02059, EC 3.5.1.25). Catalysed by N-acetylglucosamine-6-phosphate deacetylase: nagA (I6I31_06245).
N-Acetyl-D-glucosamine => N-Acetyl-D-glucosamine 6-phosphate. Protein N(pi)-phospho-L-histidine + N-Acetyl-D-glucosamine <=> Protein histidine + N-Acetyl-D-glucosamine 6-phosphate (R05199, EC 2.7.1.193). Catalysed by sugar PTS system EIIA component: I6I31_09240; N-acetylglucosamine PTS system EIICBA or EIICB component: I6I31_10595.
N-Acetylmuramic acid 6-phosphate <=> N-Acetyl-D-glucosamine 6-phosphate. (R)-Lactate + N-Acetyl-D-glucosamine 6-phosphate <=> N-Acetylmuramic acid 6-phosphate + H2O (R08555, EC 4.2.1.126). Catalysed by N-acetylmuramic acid 6-phosphate etherase: murQ (I6I31_01495).
N-Acetylmuramate => N-Acetylmuramic acid 6-phosphate. N-Acetylmuramate + Protein N(pi)-phospho-L-histidine <=> N-Acetylmuramic acid 6-phosphate + Protein histidine (R08559, EC 2.7.1.192). Catalysed by sugar PTS system EIIA component: I6I31_09240.
alpha-D-Glucose 6-phosphate <=> beta-D-Fructose 6-phosphate (R02740, EC 5.3.1.9). Catalysed by glucose-6-phosphate isomerase: I6I31_07115.
alpha-D-Glucose 6-phosphate <=> D-Fructose 6-phosphate (R13199, EC 5.3.1.9). Catalysed by glucose-6-phosphate isomerase: I6I31_07115.
D-Glucose => alpha-D-Glucose 6-phosphate. Protein N(pi)-phospho-L-histidine + D-Glucose <=> Protein histidine + alpha-D-Glucose 6-phosphate (R02738, EC 2.7.1.199). Catalysed by sugar PTS system EIIA component: I6I31_09240; glucose PTS system EIICBA or EIICB component: I6I31_02490.

Other genes on the map
I6I31_03020: nucleotide sugar dehydrogenase [K02474; EC 1.1.1.136, 1.1.1.-]

The pathway described above: Amino sugar and nucleotide sugar metabolism - Staphylococcus saccharolyticus
KEGG pathway ssac00520
Class: Metabolism > Glycan biosynthesis and metabolism

Modules complete in this genome
UDP-Glc biosynthesis, Glc => UDP-Glc (M00549)
UDP-GlcNAc biosynthesis, prokaryotes, Fru-6P => UDP-GlcNAc (M00909)
UDP-MurNAc biosynthesis, Fru-6P => UDP-MurNAc (M00995)
